Gluconeogenesis in Robiginitalea biformata HTCC2501

Genome GCF_000024125.1 (Bacteroidota); 3 of 6 orthologous groups present.

- PpsA, Phosphoenolpyruvate synthase/pyruvate phosphate dikinase (COG0574; EC 2.7.9.1;EC 2.7.9.2): RB2501_RS09930 (WP_015754666.1, 909 aa)
  pyruvate + phosphate + ATP = phosphoenolpyruvate + AMP + diphosphate + H(+); pyruvate + ATP + H2O = phosphoenolpyruvate + AMP + phosphate + 2 H(+)
- PckA, Phosphoenolpyruvate carboxykinase, ATP-dependent (COG1866; EC 4.1.1.49): RB2501_RS00355 (WP_012813657.1, 526 aa), RB2501_RS04925 (WP_015753653.1, 538 aa)
  oxaloacetate + ATP = phosphoenolpyruvate + ADP + CO2
- Fbp, Fructose-1,6-bisphosphatase (COG0158; EC 3.1.3.11): RB2501_RS01775 (WP_015753002.1, 335 aa)
  beta-D-fructose 1,6-bisphosphate + H2O = beta-D-fructose 6-phosphate + phosphate
Not found in this genome: PckG (COG1274), FbpC (COG3855), SuhB (COG0483)
